Organism: Brassica rapa
Source: MapMan bin assignment (PLAZA 5.0)

Arginine (6):
BraA04t16339Z, BraA04t18144Z, BraA03t12035Z, BraA02t06492Z, BraA05t20007Z, BraA07t29233Z

Gamma-aminobutyrate (5):
BraA07t28547Z BraA05t21538Z BraA05t21535Z BraA07t31961Z BraA06t24507Z

Proline (5):
BraA06t26879Z, BraA02t08697Z, BraA09t36059Z, BraA06t25879Z, BraA04t16827Z

Lysine (11):
BraA07t29094Z, BraA07t29096Z, BraA08t32174Z, BraA10t42819Z, BraA01t00484Z, BraA09t39542Z, BraA08t34706Z, BraA03t15222Z, BraA07t29093Z, BraA03t15221Z, BraA03t15492Z

Threonine (7):
BraA01t04276Z, BraA03t12745Z, BraA05t22691Z, BraA05t23040Z, BraA06t23767Z, BraA08t35414Z, BraA09t41925Z

Cysteine (7):
BraA06t23321Z, BraA06t24401Z, BraA06t26623Z, BraA07t30233Z, BraA07t30367Z, BraA07t31943Z, BraA08t32202Z

Branched-chain (35):
BraA01t02371Z, BraA02t06399Z, BraA02t09380Z, BraA03t09752Z, BraA03t11896Z, BraA03t12671Z, BraA03t13292Z, BraA04t17786Z, BraA05t19361Z, BraA05t20511Z, BraA05t20513Z, BraA05t21834Z, BraA05t22076Z, BraA06t23545Z, BraA06t23678Z, BraA06t23888Z, BraA06t23889Z, BraA06t24842Z, BraA06t24893Z, BraA06t25232Z, BraA07t29507Z, BraA07t30154Z, BraA08t32118Z, BraA08t32341Z, BraA08t32368Z,
BraA08t32369Z, BraA08t33519Z, BraA08t33679Z, BraA08t33804Z, BraA08t35332Z, BraA08t35333Z, BraA09t36690Z, BraA09t37652Z, BraA09t41864Z, BraA09t42171Z

Aromatic (31):
BraA01t00894Z, BraA01t01430Z, BraA06t24129Z, BraA09t41266Z, BraA07t27828Z, BraA03t14518Z, BraA06t27247Z, BraA03t11911Z, BraA05t20548Z, BraA02t07355Z, BraA02t08299Z, BraA09t36929Z, BraA02t06124Z, BraA02t06129Z, BraA07t30306Z, BraA09t37992Z, BraA07t27829Z, BraA03t14522Z, BraA01t01431Z, BraA09t36926Z, BraA09t40780Z, BraA09t41002Z, BraA08t33591Z, BraA01t00870Z, BraA01t00895Z,
BraA07t27807Z, BraA03t14874Z, BraA07t32034Z, BraA09t36904Z, BraA09t41280Z, BraA03t14872Z

Methionine (1):
BraA09t37096Z

MapMan bin: Amino acid metabolism > degradation
Identifier: 4.2
Parent bin: Amino acid metabolism
Child terms with annotated genes: Amino acid metabolism > degradation > arginine (6); Amino acid metabolism > degradation > gamma-aminobutyrate (GABA) (5); Amino acid metabolism > degradation > proline (5); Amino acid metabolism > degradation > lysine (11); Amino acid metabolism > degradation > threonine (7); Amino acid metabolism > degradation > cysteine (7); Amino acid metabolism > degradation > branched-chain amino acid (35); Amino acid metabolism > degradation > aromatic amino acid (31); Amino acid metabolism > degradation > methionine (1)
